UBR1
Organism: Homo sapiens

Predicted complexes listed under this subunit:
- MRM1, UBR1, ZYG11B [hu.MAP2]
- SAXO4, UBR1, SCML4 [hu.MAP3]
- SAXO4, UBR1, SCML4, RASD1 [hu.MAP3]